Organism: Dankookia rubra. Proteins placed by automatic annotation (unreviewed entries).

Member: cytochrome-c oxidase (EC 7.1.1.9). Genes: ctaD (E2C06_16375, A0A4R5QEA6), ccoN (E2C06_19565, A0A4R5QEL7)
  4 Fe(II)-[cytochrome c] + O2 + 8 H(+)(in) = 4 Fe(III)-[cytochrome c] + 2 H2O + 4 H(+)(out) [RHEA:11436]
Other members. Genes: ccoP (E2C06_19580, A0A4R5QE56)

Pathway: oxidative phosphorylation (energy metabolism) in Dankookia rubra.
